# Bradi3g54070 targets

Organism: Brachypodium distachyon
Source: PlantRegMap
Method: promoter motif matches that lie in conserved elements or pass the FunTFBS conservation filter

Targets with a functional binding site (FunTFBS) (7):
Bradi1g27290, Bradi1g55166, Bradi1g61015, Bradi1g62330, Bradi2g36130, Bradi2g43062, Bradi3g50435

Targets with a motif in a conserved element (32):
Bradi2g55180, Bradi1g68701, Bradi2g25310, Bradi5g21300, Bradi2g59083, Bradi4g33315, Bradi1g09860, Bradi1g66227, Bradi1g14780, Bradi2g27075, Bradi5g20734, Bradi1g46270, Bradi1g69790, Bradi2g10810, Bradi2g33050, Bradi4g32230, Bradi3g52180, Bradi3g42740, Bradi2g50317, Bradi1g65110, Bradi1g17615, Bradi5g24231, Bradi2g08823, Bradi1g23010, Bradi2g48640,
Bradi3g07100, Bradi1g15868, Bradi3g36380, Bradi4g14627, Bradi3g39895, Bradi2g50140, Bradi5g24011
